CMP-3-deoxy-D-manno-octulosonate biosynthesis in Simiduia agarivorans SA1 = DSM 21679

Class: Nucleotide-sugar biosynthesis. Proteins placed by automatic annotation (unreviewed entries).

Sub-pathway: CMP-3-deoxy-D-manno-octulosonate from 3-deoxy-D-manno-octulosonate and CTP
Step 1 of 1: 3-deoxy-manno-octulosonate cytidylyltransferase (EC 2.7.7.38). Genes: kdsB (M5M_01450, K4KU65)
  3-deoxy-alpha-D-manno-oct-2-ulosonate + CTP = CMP-3-deoxy-beta-D-manno-octulosonate + diphosphate [RHEA:23448]
